KBase model GCF_000224475.1: Pyruvate metabolism
Organism: halophilic archaeon DL31
9 reactions and 12 genes.
The model file names no subsystems; reactions are grouped by the subsystem or pathway that their identifiers have in BiGG, VMH, KEGG or MetaCyc, so a group may be only a fragment of its pathway.

- FAD + H+ + L-Malate <-> Oxaloacetate + FADH2 in the cytosol. (S)-Malate:(acceptor) oxidoreductase (EC 1.1.5.4), encoded by HALAR_RS06425. KEGG R01257.
- H2O + NAD + L-Lactaldehyde <-> NADH + 2 H+ + L-Lactate in the cytosol. (S)-lactaldehyde:NAD+ oxidoreductase (EC 1.2.1.-, 1.2.1.21, 1.2.1.22), encoded by HALAR_RS01585. KEGG R01446.
- H2O + Acetylphosphate -> Phosphate + Acetate + H+ in the cytosol. Acetyl phosphate phosphohydrolase (EC 3.6.1.7), encoded by HALAR_RS07750. KEGG R00317.
- NADP + L-Malate -> NADPH + CO2 + Pyruvate in the cytosol. (S)-Malate:NADP+ oxidoreductase(oxaloacetate-decarboxylating) (EC 1.1.1.40), encoded by HALAR_RS00010. KEGG R00216.
- 2 Cytochrome c3+ + D-Lactate <-> Pyruvate + 2 H+ + 2 Cytochrome c2+ in the cytosol. (R)-Lactate:ferricytochrome-c 2-oxidoreductase (EC 1.1.2.4), encoded by HALAR_RS12475. KEGG R00197.
- H2O + ATP + Pyruvate -> Phosphate + AMP + Phosphoenolpyruvate + 3 H+ in the cytosol. ATP:pyruvate,water phosphotransferase (EC 2.7.9.2), encoded by HALAR_RS01170. KEGG R00199.
- NAD + D-Lactate <-> NADH + Pyruvate + H+ in the cytosol. (R)-Lactate:NAD+ oxidoreductase (EC 1.1.1.28), encoded by HALAR_RS12475. KEGG R00704.
- H2O + (R)-S-Lactoylglutathione -> GSH + H+ + D-Lactate in the cytosol. (R)-S-Lactoylglutathione hydrolase (EC 3.1.2.6), encoded by HALAR_RS12520 and HALAR_RS12220 and HALAR_RS07820. KEGG R01736.
- (R)-S-Lactoylglutathione <-> GSH + 2-Oxopropanal in the cytosol. (R)-S-Lactoylglutathione methylglyoxal-lyase (isomerizing) (EC 4.4.1.5), encoded by HALAR_RS00570 and HALAR_RS00600 and HALAR_RS00585. KEGG R02530.